UMP biosynthesis via de novo pathway in Dolichospermum compactum NIES-806

Class: Pyrimidine metabolism. Proteins placed by automatic annotation (unreviewed entries).

Sub-pathway: (S)-dihydroorotate from bicarbonate
Step 1 of 3: carbamoyl-phosphate synthase (glutamine-hydrolyzing) (EC 6.3.5.5); glutaminase (EC 3.5.1.2). Genes: carA (NIES806_03260, A0A1Z4UY79)
  hydrogencarbonate + L-glutamine + 2 ATP + H2O = carbamoyl phosphate + L-glutamate + 2 ADP + phosphate + 2 H(+) [RHEA:18633]
  L-glutamine + H2O = L-glutamate + NH4(+) [RHEA:15889]
Step 1 of 3: carbamoyl-phosphate synthase (glutamine-hydrolyzing) (EC 6.3.5.5); carbamoyl-phosphate synthase (ammonia) (EC 6.3.4.16). Genes: carB (NIES806_00440, A0A1Z4UXF0)
  hydrogencarbonate + L-glutamine + 2 ATP + H2O = carbamoyl phosphate + L-glutamate + 2 ADP + phosphate + 2 H(+) [RHEA:18633]
  hydrogencarbonate + NH4(+) + 2 ATP = carbamoyl phosphate + 2 ADP + phosphate + 2 H(+) [RHEA:18029]
Step 2 of 3: aspartate carbamoyltransferase (EC 2.1.3.2). Genes: pyrB (NIES806_14490, A0A1Z4V1J2)
  carbamoyl phosphate + L-aspartate = N-carbamoyl-L-aspartate + phosphate + H(+) [RHEA:20013]

Sub-pathway: orotate from (S)-dihydroorotate (quinone route)
Step 1 of 1: dihydroorotate dehydrogenase (quinone) (EC 1.3.5.2). Genes: pyrD (NIES806_24610, A0A1Z4V3Y6)
  (S)-dihydroorotate + a quinone = orotate + a quinol [RHEA:30187]

Sub-pathway: UMP from orotate
Step 1 of 2: orotate phosphoribosyltransferase (EC 2.4.2.10). Genes: pyrE (NIES806_01890, A0A1Z4UY26)
  orotidine 5'-phosphate + diphosphate = orotate + 5-phospho-alpha-D-ribose 1-diphosphate [RHEA:10380]
Step 2 of 2: orotidine-5'-phosphate decarboxylase (EC 4.1.1.23). Genes: pyrF (NIES806_27990, A0A1Z4V565)
  orotidine 5'-phosphate + H(+) = UMP + CO2 [RHEA:11596]
Step 2 of 2: orotidine-5'-phosphate decarboxylase (EC 4.1.1.23); orotate phosphoribosyltransferase (EC 2.4.2.10). Genes: pyrE (NIES806_23580, A0A1Z4V3T7)
  orotidine 5'-phosphate + H(+) = UMP + CO2 [RHEA:11596]
  orotidine 5'-phosphate + diphosphate = orotate + 5-phospho-alpha-D-ribose 1-diphosphate [RHEA:10380]

Not placed at a step:
Other members. Genes: NIES806_24830 (A0A1Z4V435)
